# Lysosome - Miscanthus floridulus
KEGG pathway mflo04142
Organism: Miscanthus floridulus (Eukaryotes > Plants > Monocots > Grass family)
The steps and any description are KEGG's general ones. This genome's genes are matched to them by orthology.
Class: Cellular Processes > Transport and catabolism

## Genes
  136456920: putative 1-phosphatidylinositol-3-phosphate 5-kinase FAB1D [K00921; EC 2.7.1.150]
  136456931: putative 1-phosphatidylinositol-3-phosphate 5-kinase FAB1D isoform X1 [K00921; EC 2.7.1.150]
  136476569: putative 1-phosphatidylinositol-3-phosphate 5-kinase FAB1D isoform X1 [K00921; EC 2.7.1.150]
  136476694: putative 1-phosphatidylinositol-3-phosphate 5-kinase FAB1D isoform X1 [K00921; EC 2.7.1.150]
  136477229: putative 1-phosphatidylinositol-3-phosphate 5-kinase FAB1C [K00921; EC 2.7.1.150]
  136492859: putative 1-phosphatidylinositol-3-phosphate 5-kinase FAB1D isoform X1 [K00921; EC 2.7.1.150]
  136498136: putative 1-phosphatidylinositol-3-phosphate 5-kinase FAB1D isoform X1 [K00921; EC 2.7.1.150]
  136500951: putative 1-phosphatidylinositol-3-phosphate 5-kinase FAB1D isoform X1 [K00921; EC 2.7.1.150]
  136520133: putative 1-phosphatidylinositol-3-phosphate 5-kinase FAB1C isoform X1 [K00921; EC 2.7.1.150]
  136526963: putative 1-phosphatidylinositol-3-phosphate 5-kinase FAB1C [K00921; EC 2.7.1.150]
  136527057: putative 1-phosphatidylinositol-3-phosphate 5-kinase FAB1C [K00921; EC 2.7.1.150]
  136534831: putative 1-phosphatidylinositol-3-phosphate 5-kinase FAB1D isoform X1 [K00921; EC 2.7.1.150]
  136541934: putative 1-phosphatidylinositol-3-phosphate 5-kinase FAB1C [K00921; EC 2.7.1.150]
  136542283: 1-phosphatidylinositol-3-phosphate 5-kinase FAB1B-like [K00921; EC 2.7.1.150]
  136494782: triacylglycerol lipase 2 [K01052; EC 3.1.1.13]
  136495261: triacylglycerol lipase 2-like [K01052; EC 3.1.1.13]
  136522869: triacylglycerol lipase 2-like [K01052; EC 3.1.1.13]
  136529145: triacylglycerol lipase 2-like [K01052; EC 3.1.1.13]
  136529181: triacylglycerol lipase 2-like [K01052; EC 3.1.1.13]
  136541758: triacylglycerol lipase 1-like [K01052; EC 3.1.1.13]
  136549689: triacylglycerol lipase 1-like isoform X1 [K01052; EC 3.1.1.13]
  136540342: uncharacterized protein [K01074; EC 3.1.2.22]
  136492606: alpha-N-acetylglucosaminidase-like isoform X1 [K01205; EC 3.2.1.50]
  136496369: alpha-N-acetylglucosaminidase-like [K01205; EC 3.2.1.50]
  136530995: alpha-N-acetylglucosaminidase-like isoform X1 [K01205; EC 3.2.1.50]
  136543463: alpha-N-acetylglucosaminidase-like isoform X1 [K01205; EC 3.2.1.50]
  136544738: alpha-N-acetylglucosaminidase-like isoform X1 [K01205; EC 3.2.1.50]
  136546627: putative alpha-L-fucosidase 1 [K01206; EC 3.2.1.51]
  136552147: alpha-L-fucosidase 1-like [K01206; EC 3.2.1.51]
  136542372: cathepsin B-like protease 2 [K01363; EC 3.4.22.1]
  136550211: cathepsin B-like protease 2 [K01363; EC 3.4.22.1]
  136546317: cysteine proteinase 2-like [K01366; EC 3.4.22.16]
  136549890: cysteine proteinase 2 [K01366; EC 3.4.22.16]
  136450047: vacuolar-processing enzyme-like [K01369; EC 3.4.22.34]
  136464131: asparaginyl endopeptidase Rep2-like [K01369; EC 3.4.22.34]
  136474492: asparaginyl endopeptidase Rep2-like [K01369; EC 3.4.22.34]
  136491013: vacuolar-processing enzyme beta-isozyme 1-like [K01369; EC 3.4.22.34]
  136491217: vacuolar-processing enzyme beta-isozyme 1-like [K01369; EC 3.4.22.34]
  136519038: vacuolar-processing enzyme-like [K01369; EC 3.4.22.34]
  136467030: cysteine proteinase 1-like [K01373; EC 3.4.22.41]
  136468435: probable cysteine protease RD19D [K01373; EC 3.4.22.41]
  136477318: cysteine proteinase 1 [K01373; EC 3.4.22.41]
  136494726: cysteine proteinase 1-like [K01373; EC 3.4.22.41]
  136515988: probable cysteine protease RD19D [K01373; EC 3.4.22.41]
  136548132: probable cysteine protease RD19D [K01373; EC 3.4.22.41]
  136491262: probable isoaspartyl peptidase/L-asparaginase 3 [K01444; EC 3.5.1.26]
  136493400: probable isoaspartyl peptidase/L-asparaginase 3 [K01444; EC 3.5.1.26]
  136497884: probable isoaspartyl peptidase/L-asparaginase 3 [K01444; EC 3.5.1.26]
  136475206: V-type H+-transporting ATPase subunit H [K02144]
  136471198: V-type proton ATPase catalytic subunit A-like [K02145; EC 7.1.2.2]
  136475884: V-type proton ATPase catalytic subunit A [K02145; EC 7.1.2.2]
  136519652: V-type proton ATPase catalytic subunit A-like [K02145; EC 7.1.2.2]
  136519770: V-type proton ATPase catalytic subunit A-like [K02145; EC 7.1.2.2]
  136529528: V-type proton ATPase catalytic subunit A-like [K02145; EC 7.1.2.2]
  136529670: V-type proton ATPase catalytic subunit A-like [K02145; EC 7.1.2.2]
  136471395: V-type proton ATPase subunit B 2-like [K02147]
  136492575: V-type proton ATPase subunit D-like [K02149]
  136492588: V-type proton ATPase subunit D-like [K02149]
  136456317: V-type proton ATPase subunit E-like [K02150]
  136475233: V-type proton ATPase subunit F-like [K02151]
  136496082: V-type proton ATPase subunit G1-like [K02152]
  136504362: V-type proton ATPase 16 kDa proteolipid subunit-like [K02155]
  136452376: V-type proton ATPase subunit c''2-like [K03661]
  136458484: V-type proton ATPase subunit c''2 [K03661]
  136483408: clathrin heavy chain 1-like [K04646]
  136467153: chloride channel protein CLC-c-like [K05016]
  136490617: chloride channel protein CLC-c-like [K05016]
  136495313: chloride channel protein CLC-c-like [K05016]
  136520126: chloride channel protein CLC-d-like isoform X1 [K05016]
  136549313: chloride channel protein CLC-d-like isoform X1 [K05016]
  136513241: serine/threonine-protein kinase TOR [K07203; EC 2.7.11.1]
  136518497: serine/threonine-protein kinase TOR-like isoform X1 [K07203; EC 2.7.11.1]
  136518766: serine/threonine-protein kinase TOR-like isoform X1 [K07203; EC 2.7.11.1]
  136483431: regulatory-associated protein of TOR 1-like isoform X1 [K07204]
  136505178: regulatory-associated protein of TOR 1 isoform X1 [K07204]
  136449373: ras-related protein Rab7 [K07897; EC 3.6.5.2]
  136452788: ras-related protein Rab7-like [K07897; EC 3.6.5.2]
  136452804: ras-related protein Rab7-like [K07897; EC 3.6.5.2]
  136458866: ras-related protein Rab7-like [K07897; EC 3.6.5.2]
  136511658: ras-related protein Rab7 [K07897; EC 3.6.5.2]
  136511668: ras-related protein Rab7-like [K07897; EC 3.6.5.2]
  136516950: ras-related protein Rab7-like isoform X1 [K07897; EC 3.6.5.2]
  136518710: ras-related protein Rab7-like [K07897; EC 3.6.5.2]
  136540448: ADP-ribosylation factor-like protein 8a [K07955]
  136470761: vesicle-associated membrane protein 721-like [K08515]
  136501072: vesicle-associated membrane protein 714-like [K08515]
  136545598: vesicle-associated membrane protein 724-like [K08515]
  136467248: uncharacterized protein isoform X1 [K11137]
  136477627: uncharacterized protein [K11137]
  136532161: uncharacterized protein [K11137]
  136481742: AP-2 complex subunit sigma-like [K11827]
  136508358: AP-2 complex subunit sigma-like [K11827]
  136516939: beta-galactosidase 8 [K12309; EC 3.2.1.23]
  136450929: beta-hexosaminidase 3-like isoform X1 [K12373; EC 3.2.1.52]
  136450937: beta-hexosaminidase 3-like isoform X1 [K12373; EC 3.2.1.52]
  136456945: beta-hexosaminidase 3-like isoform X1 [K12373; EC 3.2.1.52]
  136459622: beta-hexosaminidase 3-like isoform X1 [K12373; EC 3.2.1.52]
  136512068: beta-hexosaminidase 1-like [K12373; EC 3.2.1.52]
  136512342: beta-hexosaminidase 3-like [K12373; EC 3.2.1.52]
  136512463: beta-hexosaminidase 3-like [K12373; EC 3.2.1.52]
  136517627: beta-hexosaminidase 1-like [K12373; EC 3.2.1.52]
  136535470: beta-hexosaminidase 2-like [K12373; EC 3.2.1.52]
  136547020: beta-hexosaminidase 2-like isoform X1 [K12373; EC 3.2.1.52]
  136547081: beta-hexosaminidase 2-like [K12373; EC 3.2.1.52]
  136552592: beta-hexosaminidase 2-like [K12373; EC 3.2.1.52]
  136508394: cystinosin [K12386]
  136508210: AP-3 complex subunit delta-like [K12396]
  136502188: AP-3 complex subunit beta [K12397]
  136462591: AP-3 complex subunit mu [K12398]
  136451000: AP-4 complex subunit epsilon-like [K12400]
  136459753: AP-4 complex subunit epsilon-like [K12400]
  136492523: AP-4 complex subunit mu-like [K12402]
  136497009: amino acid transporter AVT3B-like [K14209]
  136482411: purple acid phosphatase 4-like [K14379; EC 3.1.3.2]
  136482424: purple acid phosphatase 4-like [K14379; EC 3.1.3.2]
  136503094: purple acid phosphatase 4-like [K14379; EC 3.1.3.2]
  136503104: purple acid phosphatase 17-like [K14379; EC 3.1.3.2]
  136529406: purple acid phosphatase 3-like [K14379; EC 3.1.3.2]
  136451666: protein NRT1/ PTR FAMILY 8.1-like [K14638]
  136464212: protein NRT1/ PTR FAMILY 8.3-like [K14638]
  136491242: protein NRT1/ PTR FAMILY 8.2-like isoform X1 [K14638]
  136491260: protein NRT1/ PTR FAMILY 8.3-like [K14638]
  136491454: protein NRT1/ PTR FAMILY 8.1-like isoform X1 [K14638]
  136519553: protein NRT1/ PTR FAMILY 8.3-like [K14638]
  136536199: protein NRT1/ PTR FAMILY 8.3-like [K14638]
  136539261: protein NRT1/ PTR FAMILY 8.3-like isoform X1 [K14638]
  136539283: protein NRT1/ PTR FAMILY 8.3-like [K14638]
  136540340: protein NRT1/ PTR FAMILY 8.3-like [K14638]
  136552522: equilibrative nucleotide transporter 3-like [K15014]
  136462924: biogenesis of lysosome-related organelles complex 1 subunit 2-like [K16750]
  136468682: biogenesis of lysosome-related organelles complex 1 subunit 2-like [K16750]
  136456203: zinc finger FYVE domain-containing protein 26 [K19027]
  136527691: LOW QUALITY PROTEIN: uncharacterized protein [K19525]
  136494764: vacuolar protein-sorting-associated protein 11 homolog [K20179]
  136450262: protein VACUOLELESS1-like [K20180]
  136519740: vacuolar sorting protein 39-like isoform X1 [K20183]
  136545936: uncharacterized protein isoform X1 [K20185]
  136527414: uncharacterized protein isoform X1 [K20403]
  136538574: KxDL motif-containing protein 1 [K20818]
  136471573: metal transporter Nramp6-like [K21398]
  136475599: metal transporter NRAT1-like [K21398]
  136545614: metal transporter Nramp5-like [K21398]
  136519927: phosphoinositide phosphatase SAC3-like [K22913; EC 3.1.3.-]
  136450024: uncharacterized protein [K24155]
  136456107: uncharacterized protein [K24155]
  136529817: rabconnectin-3b [K24738]
